C-type lectin receptor signaling pathway - Fulmarus glacialis (Northern fulmar)
KEGG pathway fga04625
Organism: Fulmarus glacialis (Northern fulmar) (Eukaryotes > Animals > Birds > other Neoaves)
Derived from the reference map by orthology, which does not show that the pathway is active here.
Class: Organismal Systems > Immune system

C-type lectin receptors (CLRs) are a large superfamily of proteins characterized by the presence of one or more C-type lectin-like domains (CTLDs). CLRs function as pattern-recognition receptors (PRRs) for pathogen-derived ligands in dendric cells, macrophages, neutrophils, etc., such as Dectin-1 and Dectin-2 for recognition of fungi-derived B-glucan and high mannose-type carbohydrates. Upon ligand binding, CLRs stimulate intracellular signaling cascades that induce the production of inflammatory cytokines and chemokines, consequently triggering innate and adaptive immunity to pathogens.

## Interactions and regulation (reference wiring, genes placed by orthology)
* LSP1 indirectly activates NRAS group (NRAS, MRAS, RRAS2, 104073353 [HRAS], 104071114 [KRAS]) by phosphorylation.
* NRAS group activates RAF1.
* Calcium cation activates CALML4 group (CALML4, 104070762 [CALM], 104072075 [CALM], 104077660 [CALM]).
* CALML4 group activates PPP3CB/PPP3CC/PPP3R1.
* PPP3CB/PPP3CC/PPP3R1 activates NFATC1/NFATC3/104074447 [NFATC1] by dephosphorylation.
* NFATC1/NFATC3/104074447 [NFATC1] induces expression of IL10 and PTGS2.
* D-Mannose activates 104076256 [CLEC4L_M].
* 104076256 [CLEC4L_M] binds LSP1.
* LSP1 binds ARHGEF12.
* ARHGEF12 activates NRAS group and RHOA.
* RHOA indirectly activates PAK1.
* PAK1 activates RAF1 by phosphorylation.
* RAF1 binds KSR1 and 104069164 [PLK3].
* 104080082 [CBLB] inhibits 104074645 [SYK]/104080002 [SYK] by ubiquitination.
* 104074645 [SYK]/104080002 [SYK] activates PLCG2.
* 104074645 [SYK]/104080002 [SYK] binds PTPN11/104076761 [PTPN11].
* 104074645 [SYK]/104080002 [SYK] indirectly activates MAP3K14 by phosphorylation.
* PLCG2 activates D-myo-Inositol 1,4,5-trisphosphate and Diacylglycerol.
* D-myo-Inositol 1,4,5-trisphosphate activates ITPR1/ITPR3.
* MAP3K14 activates CHUK by phosphorylation.
* 104074645 [SYK]/104080002 [SYK] activates CARD9.
* CARD9 binds BCL10.
* BCL10 binds MALT1/104075976 [MALT1].
* PRKCD activates 104077072 [ERK].
* PRKCD activates CARD9 by phosphorylation.
* 104077072 [ERK] indirectly activates Hydrogen peroxide/Hydroxyl radical.
* The complex of CARD9 + BCL10 + MALT1/104075976 [MALT1] activates CHUK/104069132 [IKBKB], MAPK14 group (MAPK14, MAPK13, 104069378 [P38], 104071309 [P38]), MAPK8/MAPK9 and 104077072 [ERK].
* 104077072 [ERK] activates JUN by phosphorylation.
* MAPK8/MAPK9 activates JUN by phosphorylation.
* MAPK14 group activates JUN by phosphorylation.
* CHUK/104069132 [IKBKB] phosphorylates NFKBIA.
* NFKBIA dissociates from NFKB1.
* The complex of CARD9 + BCL10 + MALT1/104075976 [MALT1] activates 104082182 [CASP8], CHUK/104069132 [IKBKB], MAPK14 group, MAPK8/MAPK9 and 104077072 [ERK].
* CHUK/104069132 [IKBKB] phosphorylates NFKBIA.
* NFKBIA dissociates from NFKB1.
* JUN induces expression of IL12A/IL12B.
* NFKB1 induces expression of 104075014 [IL1B], IL6, IL12A/IL12B and IL10.
* L-Fucose activates 104076256 [CLEC4L_M].
* LSP1 binds IKBKE and CYLD/104083778 [CYLD].
* IKBKE activates STAT1 by phosphorylation.
* IKBKE inhibits CYLD/104083778 [CYLD] by phosphorylation.
* NFKB1 induces expression of IL6, IL10 and IL12A/IL12B.
* NFKB1 induces expression of IL6 and 104075014 [IL1B].
* STAT1 induces expression of IL17D.
* Mycobacterial trehalose dimycolate activates 104082306 [CLEC4E].
* D-Mannose activates 104082306 [CLEC4E].
* The complex of CARD9 + BCL10 + MALT1/104075976 [MALT1] activates CHUK/104069132 [IKBKB].
* The complex of CARD9 + BCL10 + MALT1/104075976 [MALT1] indirectly activates PIK3CA group (PIK3CA, PIK3CB, PIK3CD, PIK3R1, PIK3R2, PIK3R3).
* PIK3CA group indirectly activates AKT1/AKT2.
* AKT1/AKT2 activates MDM2 by phosphorylation.
* CHUK/104069132 [IKBKB] phosphorylates NFKBIA.
* NFKBIA dissociates from NFKB1.
* MDM2 binds IRF1.
* NFKB1 induces expression of IL10 and 104071510 [CCL17].
* NFKB1 represses expression of IL6 and IL12A/IL12B.
* The complex of MDM2 + IRF1 represses expression of IL12A/IL12B.
* The complex of CARD9 + BCL10 + MALT1/104075976 [MALT1] activates CHUK/104069132 [IKBKB].
* NFKB1 induces expression of IL6, IL12A/IL12B and 104075014 [IL1B].
* NFATC1/NFATC3/104074447 [NFATC1] induces expression of IL17D.

## Genes
* LSP1 (104081342): lymphocyte-specific protein 1 [K14957]
* 104073353: GTPase HRas [K02833]
* 104071114: GTPase KRas [K07827]
* NRAS (104071347): GTPase NRas [K07828]
* MRAS (104082368): ras-related protein M-Ras [K07831]
* RRAS2 (104080709): ras-related protein R-Ras2 [K07830]
* RAF1 (104082216): RAF proto-oncogene serine/threonine-protein kinase isoform X1 [K04366; EC 2.7.11.1]
* IL12A (104082263): interleukin-12 subunit alpha [K05406]
* IL12B (104069678): interleukin-12 subunit beta [K05425]
* 104075014: interleukin-1 receptor antagonist protein-like [K04519]
* 104074645: LOW QUALITY PROTEIN: tyrosine-protein kinase SYK-like [K05855; EC 2.7.10.2]
* 104080002: tyrosine-protein kinase SYK [K05855; EC 2.7.10.2]
* 104076761: tyrosine-protein phosphatase non-receptor type 11-like [K07293; EC 3.1.3.48]
* PTPN11 (104080799): tyrosine-protein phosphatase non-receptor type 11 [K07293; EC 3.1.3.48]
* MAP3K14 (104078879): LOW QUALITY PROTEIN: mitogen-activated protein kinase kinase kinase 14 [K04466; EC 2.7.11.25]
* CHUK (104069270): inhibitor of nuclear factor kappa-B kinase subunit alpha [K04467; EC 2.7.11.10]
* PLCG2 (104079549): 1-phosphatidylinositol 4,5-bisphosphate phosphodiesterase gamma-2 [K05859; EC 3.1.4.11]
* ITPR1 (104077337): inositol 1,4,5-trisphosphate receptor type 1 [K04958]
* ITPR3 (104076543): inositol 1,4,5-trisphosphate receptor type 3 [K04960]
* 104070762: calmodulin-alpha-like [K02183]
* 104072075: calmodulin [K02183]
* 104077660: calmodulin [K02183]
* CALML4 (104079147): calmodulin-like protein 4 [K02183]
* PPP3CB (104071192): serine/threonine-protein phosphatase 2B catalytic subunit beta isoform isoform X1 [K04348; EC 3.1.3.16]
* PPP3CC (104079164): serine/threonine-protein phosphatase 2B catalytic subunit gamma isoform [K04348; EC 3.1.3.16]
* PPP3R1 (104071311): calcineurin subunit B type 1 [K06268]
* NFATC1 (104070506): nuclear factor of activated T-cells, cytoplasmic 1 [K04446]
* 104074447: LOW QUALITY PROTEIN: nuclear factor of activated T-cells, cytoplasmic 1-like [K04446]
* NFATC3 (104079345): nuclear factor of activated T-cells, cytoplasmic 3 [K17333]
* IL10 (104080473): interleukin-10 [K05443]
* PTGS2 (104082674): prostaglandin G/H synthase 2 isoform X1 [K11987; EC 1.14.99.1]
* PRKCD (104083293): protein kinase C delta type isoform X1 [K06068; EC 2.7.11.13]
* 104077072: mitogen-activated protein kinase 1 [K04371; EC 2.7.11.24]
* 104075256: caspase-1-like [K01370; EC 3.4.22.36]
* CARD9 (104081618): caspase recruitment domain-containing protein 9 [K12794]
* BCL10 (104072016): B-cell lymphoma/leukemia 10 [K07368]
* 104075976: mucosa-associated lymphoid tissue lymphoma translocation protein 1-like [K07369; EC 3.4.22.-]
* MALT1 (104078204): mucosa-associated lymphoid tissue lymphoma translocation protein 1 [K07369; EC 3.4.22.-]
* 104082182: caspase-8-like [K04398; EC 3.4.22.61]
* 104069132: inhibitor of nuclear factor kappa-B kinase subunit beta-like [K07209; EC 2.7.11.10]
* NFKBIA (104079425): NF-kappa-B inhibitor alpha [K04734]
* NFKB1 (104077988): nuclear factor NF-kappa-B p105 subunit [K02580]
* IL6 (104076983): interleukin-6 [K05405]
* 104069378: mitogen-activated protein kinase 12-like [K04441; EC 2.7.11.24]
* MAPK14 (104071175): mitogen-activated protein kinase 14 [K04441; EC 2.7.11.24]
* 104071309: mitogen-activated protein kinase 11-like [K04441; EC 2.7.11.24]
* MAPK13 (104082925): mitogen-activated protein kinase 13 [K04441; EC 2.7.11.24]
* MAPK8 (104075665): mitogen-activated protein kinase 8 [K04440; EC 2.7.11.24]
* MAPK9 (104080968): mitogen-activated protein kinase 9 isoform X1 [K04440; EC 2.7.11.24]
* JUN (104072374): transcription factor AP-1 [K04448]
* 104080082: E3 ubiquitin-protein ligase CBL-B-like [K22517; EC 2.3.2.27]
* 104076256: hepatic lectin-like [K06563]
* ARHGEF12 (104073002): rho guanine nucleotide exchange factor 12 [K07532]
* RHOA (104080538): transforming protein RhoA [K04513]
* PAK1 (104082017): serine/threonine-protein kinase PAK 1 isoform X1 [K04409; EC 2.7.11.1]
* KSR1 (104073442): kinase suppressor of Ras 1 [K14958]
* 104069164: serine/threonine-protein kinase PLK3-like [K08862; EC 2.7.11.21]
* IKBKE (104072948): inhibitor of nuclear factor kappa-B kinase subunit epsilon [K07211; EC 2.7.11.10]
* STAT1 (104077124): signal transducer and activator of transcription 1-alpha/beta [K11220]
* IL17D (104079295): interleukin-17D [K05492]
* CYLD (104072505): ubiquitin carboxyl-terminal hydrolase CYLD isoform X1 [K08601; EC 3.4.19.12]
* 104083778: ubiquitin carboxyl-terminal hydrolase CYLD-like [K08601; EC 3.4.19.12]
* 104071510: C-C motif chemokine 5-like [K21083]
* 104082306: C-type lectin domain family 4 member E-like [K10059]
* PIK3CA (104069747): phosphatidylinositol 4,5-bisphosphate 3-kinase catalytic subunit alpha isoform [K00922; EC 2.7.1.153]
* PIK3CB (104073008): phosphatidylinositol 4,5-bisphosphate 3-kinase catalytic subunit beta isoform [K00922; EC 2.7.1.153]
* PIK3CD (104083406): phosphatidylinositol 4,5-bisphosphate 3-kinase catalytic subunit delta isoform isoform X1 [K00922; EC 2.7.1.153]
* PIK3R1 (104071302): phosphatidylinositol 3-kinase regulatory subunit alpha isoform X1 [K02649]
* PIK3R2 (104072668): LOW QUALITY PROTEIN: phosphatidylinositol 3-kinase regulatory subunit beta [K02649]
* PIK3R3 (104083214): phosphatidylinositol 3-kinase regulatory subunit gamma [K02649]
* AKT1 (104074501): RAC-alpha serine/threonine-protein kinase [K04456; EC 2.7.11.1]
* AKT2 (104084193): RAC-beta serine/threonine-protein kinase [K04456; EC 2.7.11.1]
* MDM2 (104074510): E3 ubiquitin-protein ligase Mdm2 isoform X1 [K06643; EC 2.3.2.27]
* IRF1 (104070752): interferon regulatory factor 1 [K09444]
